Lelliottia_amnigena_S4_bc4__testmultiplegenomes_RAST_fbamodel_SEED_model (TheMEMOLab/SalmonMicrobialGenomeAtlas_SMGA): Valine, leucine and isoleucine degradation
Organism: Lelliottia amnigena
7 reactions and 6 genes.
The model file names no subsystems; reactions are grouped by the subsystem or pathway that their identifiers have in BiGG, VMH, KEGG or MetaCyc, so a group may be only a fragment of its pathway.

1. (2S,3S)-3-hydroxy-2-methylbutanoyl-CoA:NAD+ oxidoreductase, EC 1.1.1.178, 1.1.1.35
   NAD + 2-methyl-3-hydroxy-butyryl-CoA <-> NADH + H+ + 2-Methylacetoacetyl-CoA  (cytosol_0)
   Genes: Lelliottia_amnigena_S4_bc4__testmultiplegenomes.RAST.CDS.2160 or Lelliottia_amnigena_S4_bc4__testmultiplegenomes.RAST.CDS.996

2. acetyl CoA propanoyl CoA 2 C acetyltransferase, EC 2.3.1.16, 2.3.1.9
   Acetyl-CoA + Propionyl-CoA <-> CoA + 2-Methylacetoacetyl-CoA  (cytosol_0)
   Genes: Lelliottia_amnigena_S4_bc4__testmultiplegenomes.RAST.CDS.997 or Lelliottia_amnigena_S4_bc4__testmultiplegenomes.RAST.CDS.2161 or Lelliottia_amnigena_S4_bc4__testmultiplegenomes.RAST.CDS.998

3. L-Isoleucine:2-oxoglutarate aminotransferase, EC 2.6.1.42
   2-Oxoglutarate + L-Isoleucine <-> L-Glutamate + 3MOP  (cytosol_0)
   Genes: Lelliottia_amnigena_S4_bc4__testmultiplegenomes.RAST.CDS.2229

4. L-Valine:2-oxoglutarate aminotransferase, EC 2.6.1.42, 2.6.1.6
   2-Oxoglutarate + L-Valine <-> L-Glutamate + 3-Methyl-2-oxobutanoate  (cytosol_0)
   Genes: Lelliottia_amnigena_S4_bc4__testmultiplegenomes.RAST.CDS.2229

5. L-Leucine:2-oxoglutarate aminotransferase, EC 2.6.1.42, 2.6.1.6, 2.6.1.67
   2-Oxoglutarate + L-Leucine <-> L-Glutamate + 4MOP  (cytosol_0)
   Genes: Lelliottia_amnigena_S4_bc4__testmultiplegenomes.RAST.CDS.2229

6. (S)-3-Hydroxyisobutyryl-CoA hydro-lyase, EC 4.2.1.17
   H2O + Methacrylyl-CoA <-> (S)-3-Hydroxyisobutyryl-CoA  (cytosol_0)
   Genes: Lelliottia_amnigena_S4_bc4__testmultiplegenomes.RAST.CDS.996 or Lelliottia_amnigena_S4_bc4__testmultiplegenomes.RAST.CDS.2160

7. (2S,3S)-3-Hydroxy-2-methylbutanoyl-CoA hydro-liase, EC 4.2.1.17
   2-methyl-3-hydroxy-butyryl-CoA <-> H2O + Tiglyl-CoA  (cytosol_0)
   Genes: Lelliottia_amnigena_S4_bc4__testmultiplegenomes.RAST.CDS.996 or Lelliottia_amnigena_S4_bc4__testmultiplegenomes.RAST.CDS.2160

Genes: Lelliottia_amnigena_S4_bc4__testmultiplegenomes.RAST.CDS.2160, Lelliottia_amnigena_S4_bc4__testmultiplegenomes.RAST.CDS.996, Lelliottia_amnigena_S4_bc4__testmultiplegenomes.RAST.CDS.2229, Lelliottia_amnigena_S4_bc4__testmultiplegenomes.RAST.CDS.997, Lelliottia_amnigena_S4_bc4__testmultiplegenomes.RAST.CDS.2161, Lelliottia_amnigena_S4_bc4__testmultiplegenomes.RAST.CDS.998